Glyoxylate cycle in Aurantiacibacter spongiae

Class: Carbohydrate metabolism. Proteins placed by automatic annotation (unreviewed entries).

Sub-pathway: (S)-malate from isocitrate
Step 2 of 2: malate synthase (EC 2.3.3.9). Genes: glcB (EG799_09275, A0A3N5DAQ8)
  glyoxylate + acetyl-CoA + H2O = (S)-malate + CoA + H(+) [RHEA:18181]
